MapMan bin: Nutrient uptake > nitrogen assimilation > nitrate uptake system > nitrate-CPK-NLP signalling network
Species: Avicennia marina
Database: MapMan bin assignment (PLAZA 5.0)
Identifier: 25.1.2.4
Parent bin: Nutrient uptake > nitrogen assimilation > nitrate uptake system
Child terms with annotated genes: Nutrient uptake > nitrogen assimilation > nitrate uptake system > nitrate-CPK-NLP signalling network > nitrate response regulator kinase (CPK10/30) (2); Nutrient uptake > nitrogen assimilation > nitrate uptake system > nitrate-CPK-NLP signalling network > transcription factor (NLP6/7) (1)

Nutrient uptake > nitrogen assimilation > nitrate uptake system > nitrate-CPK-NLP signalling network > nitrate response regulator kinase (CPK10/30) (2):
MSTRG.4401, MSTRG.23060

Nutrient uptake > nitrogen assimilation > nitrate uptake system > nitrate-CPK-NLP signalling network > transcription factor (NLP6/7) (1):
MSTRG.13735
